NAD(+) biosynthesis in Nocardia coubleae

Class: Cofactor biosynthesis. Proteins placed by automatic annotation (unreviewed entries).

Sub-pathway: iminoaspartate from L-aspartate (oxidase route)
Step 1 of 1: L-aspartate oxidase (EC 1.4.3.16). Genes: HGA10_27390 (A0A846WEF4)
  L-aspartate + O2 = iminosuccinate + H2O2 [RHEA:25876]

Sub-pathway: nicotinate D-ribonucleotide from nicotinate
Step 1 of 1: nicotinate phosphoribosyltransferase (EC 6.3.4.21). Genes: HGA10_29775 (A0A846WFU9)
  5-phospho-alpha-D-ribose 1-diphosphate + nicotinate + ATP + H2O = nicotinate beta-D-ribonucleotide + ADP + phosphate + diphosphate [RHEA:36163]

Sub-pathway: quinolinate from iminoaspartate
Step 1 of 1: quinolinate synthase (EC 2.5.1.72). Genes: nadA (HGA10_27385, A0A846WE09)
  iminosuccinate + dihydroxyacetone phosphate = quinolinate + phosphate + 2 H2O + H(+) [RHEA:25888]

Sub-pathway: nicotinate D-ribonucleotide from quinolinate
Step 1 of 1: nicotinate-nucleotide diphosphorylase (carboxylating) (EC 2.4.2.19). Genes: HGA10_27395 (A0A846WD07)
  nicotinate beta-D-ribonucleotide + CO2 + diphosphate = quinolinate + 5-phospho-alpha-D-ribose 1-diphosphate + 2 H(+) [RHEA:12733]

Sub-pathway: deamido-NAD(+) from nicotinate D-ribonucleotide
Step 1 of 1: nicotinate-nucleotide adenylyltransferase (EC 2.7.7.18). Genes: nadD (HGA10_23460, A0A846WD74)
  nicotinate beta-D-ribonucleotide + ATP + H(+) = deamido-NAD(+) + diphosphate [RHEA:22860]

Sub-pathway: NAD(+) from deamido-NAD(+) (ammonia route)
Step 1 of 1: NAD(+) synthase (EC 6.3.1.5). Genes: nadE (HGA10_12330, A0A846W5S9)
  deamido-NAD(+) + NH4(+) + ATP = AMP + diphosphate + NAD(+) + H(+) [RHEA:21188]
